# Multi-process regulation > phosphatidylinositol and inositol phosphate system > degradation > SAC phosphoinositide phosphatase activities

Organism: Vanilla planifolia
Source: MapMan bin assignment (PLAZA 5.0)

Multi-process regulation > phosphatidylinositol and inositol phosphate system > degradation > SAC phosphoinositide phosphatase activities > SAC-group-I phosphoinositide 3,5-phosphatase (5):
- HPP92_001194
- HPP92_005870
- HPP92_010937
- HPP92_019281
- HPP92_019319

Multi-process regulation > phosphatidylinositol and inositol phosphate system > degradation > SAC phosphoinositide phosphatase activities > SAC-group-II  phosphoinositide 3-/4-phosphatase (1):
HPP92_012044

Multi-process regulation > phosphatidylinositol and inositol phosphate system > degradation > SAC phosphoinositide phosphatase activities > SAC-group-III phosphoinositide phosphatase (1):
HPP92_017806

Identifier: 27.5.2.7
Parent bin: Multi-process regulation > phosphatidylinositol and inositol phosphate system > degradation
Child terms with annotated genes: Multi-process regulation > phosphatidylinositol and inositol phosphate system > degradation > SAC phosphoinositide phosphatase activities > SAC-group-I phosphoinositide 3,5-phosphatase (5); Multi-process regulation > phosphatidylinositol and inositol phosphate system > degradation > SAC phosphoinositide phosphatase activities > SAC-group-II  phosphoinositide 3-/4-phosphatase (1); Multi-process regulation > phosphatidylinositol and inositol phosphate system > degradation > SAC phosphoinositide phosphatase activities > SAC-group-III phosphoinositide phosphatase (1)
